# RNA processing > pre-mRNA splicing > spliceosome-associated non-snRNP MOS4-associated complex (MAC) > core components > component CDC5/MAC1

Organism: Olea europaea
Source: MapMan bin assignment (PLAZA 5.0)

Genes assigned to this bin (1):
- Oeu012234.1

Identifier: 16.2.5.1.2
Parent bin: RNA processing > pre-mRNA splicing > spliceosome-associated non-snRNP MOS4-associated complex (MAC) > core components
